Organism: Micromonospora pallida. Proteins placed by automatic annotation (unreviewed entries).

Other members. Genes: GA0074692_3303 (A0A1C6SSM9), GA0074692_4574 (A0A1C6T5W4), GA0074692_4570 (A0A1C6T674)

Pathway: mycobactin biosynthesis (siderophore biosynthesis) in Micromonospora pallida.
